Amino acid metabolism > biosynthesis > aspartate family > aspartate-derived amino acids > methionine > S-methylmethionine cycle > homocysteine S-methyltransferase
Daucus carota, MapMan bin assignment (PLAZA 5.0)

Identifier: 4.1.2.2.6.3.1
Parent bin: Amino acid metabolism > biosynthesis > aspartate family > aspartate-derived amino acids > methionine > S-methylmethionine cycle

Genes assigned to this bin (3):
- DCAR_023660
- DCAR_002712
- DCAR_030677
